Organism: Microbacterium trichothecenolyticum. Proteins placed by automatic annotation (unreviewed entries).

Sub-pathway: IMP from 5-formamido-1-(5-phospho-D-ribosyl)imidazole-4-carboxamide
Step 1 of 1: IMP cyclohydrolase (EC 3.5.4.10); phosphoribosylaminoimidazolecarboxamide formyltransferase (EC 2.1.2.3). Genes: purH (RS82_02978, A0A0M2H3Q1)
  IMP + H2O = 5-formamido-1-(5-phospho-D-ribosyl)imidazole-4-carboxamide [RHEA:18445]
  (6R)-10-formyltetrahydrofolate + 5-amino-1-(5-phospho-beta-D-ribosyl)imidazole-4-carboxamide = 5-formamido-1-(5-phospho-D-ribosyl)imidazole-4-carboxamide + (6S)-5,6,7,8-tetrahydrofolate [RHEA:22192]

Sub-pathway: N(1)-(5-phospho-D-ribosyl)glycinamide from 5-phospho-alpha-D-ribose 1-diphosphate
Step 1 of 2: amidophosphoribosyltransferase (EC 2.4.2.14). Genes: purF (RS82_00202, A0A0M2HFI6)
  5-phospho-beta-D-ribosylamine + L-glutamate + diphosphate = 5-phospho-alpha-D-ribose 1-diphosphate + L-glutamine + H2O [RHEA:14905]
Step 2 of 2: phosphoribosylamine--glycine ligase (EC 6.3.4.13). Genes: purD (RS82_00164, A0A0M2HM55)
  5-phospho-beta-D-ribosylamine + glycine + ATP = N(1)-(5-phospho-beta-D-ribosyl)glycinamide + ADP + phosphate + H(+) [RHEA:17453]

Sub-pathway: N(2)-formyl-N(1)-(5-phospho-D-ribosyl)glycinamide from N(1)-(5-phospho-D-ribosyl)glycinamide (10-formyl THF route)
Step 1 of 1: phosphoribosylglycinamide formyltransferase 1 (EC 2.1.2.2). Genes: purN (RS82_02977, A0A0M2H8W2)
  N(1)-(5-phospho-beta-D-ribosyl)glycinamide + (6R)-10-formyltetrahydrofolate = N(2)-formyl-N(1)-(5-phospho-beta-D-ribosyl)glycinamide + (6S)-5,6,7,8-tetrahydrofolate + H(+) [RHEA:15053]

Sub-pathway: 5-amino-1-(5-phospho-D-ribosyl)imidazole from N(2)-formyl-N(1)-(5-phospho-D-ribosyl)glycinamide
Step 1 of 2: phosphoribosylformylglycinamidine synthase (EC 6.3.5.3). Genes: purL (RS82_03753, A0A0M2H2G5), purS (RS82_00184, A0A0M2HM75)
  N(2)-formyl-N(1)-(5-phospho-beta-D-ribosyl)glycinamide + L-glutamine + ATP + H2O = 2-formamido-N(1)-(5-O-phospho-beta-D-ribosyl)acetamidine + L-glutamate + ADP + phosphate + H(+) [RHEA:17129]
Step 1 of 2: phosphoribosylformylglycinamidine synthase (EC 6.3.5.3); glutaminase (EC 3.5.1.2). Genes: purQ (RS82_00185, A0A0M2HKV8)
  N(2)-formyl-N(1)-(5-phospho-beta-D-ribosyl)glycinamide + L-glutamine + ATP + H2O = 2-formamido-N(1)-(5-O-phospho-beta-D-ribosyl)acetamidine + L-glutamate + ADP + phosphate + H(+) [RHEA:17129]
  L-glutamine + H2O = L-glutamate + NH4(+) [RHEA:15889]
Step 2 of 2: phosphoribosylformylglycinamidine cyclo-ligase (EC 6.3.3.1). Genes: purM (RS82_00201, A0A0M2HKL9)
  2-formamido-N(1)-(5-O-phospho-beta-D-ribosyl)acetamidine + ATP = 5-amino-1-(5-phospho-beta-D-ribosyl)imidazole + ADP + phosphate + H(+) [RHEA:23032]

Sub-pathway: 5-amino-1-(5-phospho-D-ribosyl)imidazole-4-carboxylate from 5-amino-1-(5-phospho-D-ribosyl)imidazole (N5-CAIR route)
Step 1 of 2: 5-(carboxyamino)imidazole ribonucleotide synthase (EC 6.3.4.18). Genes: purK (RS82_03136, A0A0M2HAM7)
  5-amino-1-(5-phospho-beta-D-ribosyl)imidazole + hydrogencarbonate + ATP = 5-carboxyamino-1-(5-phospho-D-ribosyl)imidazole + ADP + phosphate + 2 H(+) [RHEA:19317]
Step 2 of 2: 5-(carboxyamino)imidazole ribonucleotide mutase (EC 5.4.99.18). Genes: purE (RS82_03137, A0A0M2HAZ9)
  5-carboxyamino-1-(5-phospho-D-ribosyl)imidazole + H(+) = 5-amino-1-(5-phospho-D-ribosyl)imidazole-4-carboxylate [RHEA:13193]

Sub-pathway: 5-amino-1-(5-phospho-D-ribosyl)imidazole-4-carboxamide from 5-amino-1-(5-phospho-D-ribosyl)imidazole-4-carboxylate
Step 1 of 2: phosphoribosylaminoimidazolesuccinocarboxamide synthase (EC 6.3.2.6). Genes: purC (RS82_00174, A0A0M2HM68)
  5-amino-1-(5-phospho-D-ribosyl)imidazole-4-carboxylate + L-aspartate + ATP = (2S)-2-[5-amino-1-(5-phospho-beta-D-ribosyl)imidazole-4-carboxamido]succinate + ADP + phosphate + 2 H(+) [RHEA:22628]

Sub-pathway: formate from 10-formyl-5,6,7,8-tetrahydrofolate
Step 1 of 1: formyltetrahydrofolate deformylase (EC 3.5.1.10). Genes: purU_1 (RS82_01909, A0A0M2HE00), purU_2 (RS82_01938, A0A0M2HFE3)
  (6R)-10-formyltetrahydrofolate + H2O = (6S)-5,6,7,8-tetrahydrofolate + formate + H(+) [RHEA:19833]

Pathway: IMP biosynthesis via de novo pathway (purine metabolism) in Microbacterium trichothecenolyticum.
